Myo-inositol biosynthesis in Anopheles quadriannulatus

Class: Polyol metabolism. Proteins placed by automatic annotation (unreviewed entries).

Sub-pathway: myo-inositol from D-glucose 6-phosphate
Step 1 of 2: inositol-3-phosphate synthase (EC 5.5.1.4). Genes: AQUA009044 (A0A182XGS6)
  D-glucose 6-phosphate = 1D-myo-inositol 3-phosphate [RHEA:10716]
Step 2 of 2: inositol-phosphate phosphatase (EC 3.1.3.25). Genes: AQUA004677 (A0A182X4F0), AQUA005977 (A0A182X841)
  a myo-inositol phosphate + H2O = myo-inositol + phosphate [RHEA:24056]
